DTTP biosynthesis in Fusarium oligoseptatum

Class: Pyrimidine metabolism. Proteins placed by automatic annotation (unreviewed entries).

Member: thymidylate synthase (EC 2.1.1.45). Genes: CEP52_001960 (A0A428UG80)
  dUMP + (6R)-5,10-methylene-5,6,7,8-tetrahydrofolate = 7,8-dihydrofolate + dTMP [RHEA:12104]
